C1-metabolism;amino acid metabolism > degradation > serine-glycine-cysteine group > glycine;PS > photorespiration > glycine cleavage
Chlamydomonas reinhardtii, MapMan bin assignment (MapMan 3, JGI v5.5)

Parent bin: C1-metabolism;amino acid metabolism > degradation > serine-glycine-cysteine group > glycine;PS > photorespiration
Child terms with annotated genes: C1-metabolism;amino acid metabolism > degradation > serine-glycine-cysteine group > glycine;PS > photorespiration > glycine cleavage > P subunit (1)

C1-metabolism;amino acid metabolism > degradation > serine-glycine-cysteine group > glycine;PS > photorespiration > glycine cleavage > P subunit (1):
- CHLRE_12g534800v5 (uncharacterized protein)
